Organism: Galdieria sulphuraria
Source: MapMan bin assignment (Mercator4 X4, Ensembl Plants 39)

Genes assigned to this bin (1):
- Gasu_56480 (nucleoporin interacting component family protein)

MapMan bin: Protein translocation > nucleus > nucleocytoplasmic transport > nuclear pore complex (NPC) > linker subcomplex > NUP93 scaffold nucleoporin
Identifier: 23.5.1.1.3.1
Parent bin: Protein translocation > nucleus > nucleocytoplasmic transport > nuclear pore complex (NPC) > linker subcomplex
